Organism: Physcomitrium patens
Source: MapMan bin assignment (MapMan 3, cosmoss V1.6)

Genes assigned to this bin (13):
Pp1s9_107V6.2, Pp1s94_4V6.1, Pp1s1_405V6.1, Pp1s62_139V6.1, Pp1s21_97V6.1, Pp1s1_405V6.4, Pp1s1_405V6.3, Pp1s1_405V6.2, Pp1s326_44V6.1, Pp1s1_405V6.5, Pp1s93_177V6.2, Pp1s9_107V6.1, Pp1s93_177V6.1

MapMan bin: hormone metabolism > jasmonate > synthesis-degradation > 12-Oxo-PDA-reductase
Identifier: 17.7.1.5
Parent bin: hormone metabolism > jasmonate > synthesis-degradation
